One subsystem of EMBL GEMs Chryseobacterium soli DSM 19298, a genome-scale metabolic model of Chryseobacterium soli DSM 19298: 19 reactions and 13 genes.
The model file names no subsystems; reactions are grouped by the subsystem or pathway that their identifiers have in BiGG, VMH, KEGG or MetaCyc, so a group may be only a fragment of its pathway.

reaction | equation | compartment | EC | gene rule | PMID
3-hydroxyisobutyryl-CoA hydrolase | H2O + (S)-3-Hydroxyisobutyryl-CoA -> Coenzyme A + H+ + 3-Hydroxy-2-methylpropanoate | cytosol | 3.1.2.4 | - | -
Acyl CoA dehydrogenase  isobutyryl CoA | O2 + 2 Isobutyryl-CoA -> 2 H2O + 2 2-Methylprop-2-enoyl-CoA | cytosol | 1.3.99.2 | WP_034711178.1 or WP_034714639.1 | -
Dihydroxy-acid dehydratase (2,3-dihydroxy-3-methylbutanoate) | (R)-2,3-Dihydroxy-3-methylbutanoate -> 3-Methyl-2-oxobutanoate + H2O | cytosol | 4.2.1.9 | WP_034710921.1 | -
2-isopropylmalate synthase | 3-Methyl-2-oxobutanoate + Acetyl-CoA + H2O -> 3-Carboxy-3-hydroxy-4-methylpentanoate + Coenzyme A + H+ | cytosol | 2.3.3.13 | WP_051881931.1 | -
2-isopropylmalate hydratase | 2-Isopropylmaleate + H2O <-> 3-Carboxy-3-hydroxy-4-methylpentanoate | cytosol | 4.2.1.33 | WP_034711155.1 or (WP_034711155.1 and WP_034711156.1) | -
Valine transaminase | 2-Oxoglutarate + L-Valine <-> 3-Methyl-2-oxobutanoate + L-Glutamate | cytosol | 2.6.1.6 | WP_034710919.1 or WP_034713498.1 | -
Valine-pyruvate aminotransferase | 3-Methyl-2-oxobutanoate + L-Alanine -> Pyruvate + L-Valine | cytosol | 2.6.1.66 | WP_034711324.1 | -
2-aceto-2-hydroxybutanoate synthase | 2-Oxobutanoate + H+ + Pyruvate -> (S)-2-Aceto-2-hydroxybutanoate + CO2 | cytosol | 2.2.1.6 | WP_034710924.1 and WP_051881904.1 | -
Ketol-acid reductoisomerase (2-Acetolactate) | (S)-2-Aceto-2-hydroxybutanoate + H+ + Nicotinamide adenine dinucleotide phosphate - reduced <-> (R)-2,3-Dihydroxy-3-methylpentanoate + Nicotinamide adenine dinucleotide phosphate | cytosol | 1.1.1.86 | - | -
Dihydroxy-acid dehydratase (2,3-dihydroxy-3-methylpentanoate) | (R)-2,3-Dihydroxy-3-methylpentanoate -> (S)-3-Methyl-2-oxopentanoate + H2O | cytosol | 4.2.1.9 | WP_034710921.1 | -
Isoleucine transaminase | 2-Oxoglutarate + L-Isoleucine <-> (S)-3-Methyl-2-oxopentanoate + L-Glutamate | cytosol | 2.6.1.42 | WP_034710919.1 or WP_034713498.1 | -
Leucine transaminase | 2-Oxoglutarate + L-Leucine <-> 4-Methyl-2-oxopentanoate + L-Glutamate | cytosol | 2.6.1.67 | WP_034713498.1 | -
Leucine transaminase (irreversible) | 4-Methyl-2-oxopentanoate + L-Glutamate -> 2-Oxoglutarate + L-Leucine | cytosol | 2.6.1.67 | WP_034710919.1 | -
Acetolactate synthase | H+ + 2 Pyruvate -> (S)-2-Acetolactate + CO2 | cytosol | 2.2.1.6 | WP_034710924.1 and WP_051881904.1 | -
Ketol-acid reductoisomerase (2,3-dihydroxy-3-methylbutanoate) | (R)-2,3-Dihydroxy-3-methylbutanoate + Nicotinamide adenine dinucleotide phosphate <-> (S)-2-Acetolactate + H+ + Nicotinamide adenine dinucleotide phosphate - reduced | cytosol | 1.1.1.86 | - | -
3-isopropylmalate dehydrogenase | 3-Carboxy-2-hydroxy-4-methylpentanoate + Nicotinamide adenine dinucleotide -> 3-Carboxy-4-methyl-2-oxopentanoate + H+ + Nicotinamide adenine dinucleotide - reduced | cytosol | 1.1.1.85 | WP_034711158.1 | -
2-Oxo-4-methyl-3-carboxypentanoate decarboxylation | 3-Carboxy-4-methyl-2-oxopentanoate + H+ -> 4-Methyl-2-oxopentanoate + CO2 | cytosol | 1.1.1.85 | none (spontaneous) | -
3-isopropylmalate dehydratase | 3-Carboxy-2-hydroxy-4-methylpentanoate <-> 2-Isopropylmaleate + H2O | cytosol | 4.2.1.33 | WP_034711155.1 or (WP_034711155.1 and WP_034711156.1) | -
L-threonine deaminase | L-Threonine -> 2-Oxobutanoate + Ammonium | cytosol | 4.3.1.19 | WP_034710931.1 | -

Subsystem: Valine, leucine, and isoleucine metabolism